Pathway: Glycerophospholipid metabolism - Nocardioides coralli
KEGG pathway ncq00564
Organism: Nocardioides coralli (Prokaryotes > Bacteria > Actinomycetota > Nocardioides)
The steps and any description are KEGG's general ones. This genome's genes are matched to them by orthology.
Class: Metabolism > Lipid metabolism

Reactions:
Phosphatidate => CDP-diacylglycerol. CTP + Phosphatidate <=> Diphosphate + CDP-diacylglycerol (R01799, EC 2.7.7.41). Catalysed by phosphatidate cytidylyltransferase: K6T13_11500.
1,2-Diacyl-sn-glycerol => Phosphatidate. ATP + 1,2-Diacyl-sn-glycerol <=> ADP + Phosphatidate (R02240, EC 2.7.1.107). Catalysed by diacylglycerol kinase (ATP): K6T13_09080.
sn-Glycero-3-phosphocholine => sn-Glycerol 3-phosphate + Choline. sn-Glycero-3-phosphocholine + H2O <=> Choline + sn-Glycerol 3-phosphate (R01030, EC 3.1.4.46). Catalysed by glycerophosphoryl diester phosphodiesterase: K6T13_00600, K6T13_03195, K6T13_03210, K6T13_04315, K6T13_08240, K6T13_09165.
sn-Glycerol 3-phosphate <=> Glycerone phosphate. sn-Glycerol 3-phosphate + NAD+ <=> Glycerone phosphate + NADH + H+ (R00842, EC 1.1.1.94). Catalysed by glycerol-3-phosphate dehydrogenase (NAD(P)+): K6T13_11860.
1-Acyl-sn-glycerol 3-phosphate => Phosphatidate. Phosphatidate + CoA <=> 1-Acyl-sn-glycerol 3-phosphate + Acyl-CoA (R02241, EC 2.3.1.51). Catalysed by 1-acyl-sn-glycerol-3-phosphate acyltransferase: K6T13_00415, K6T13_05200, K6T13_08100, K6T13_10885.
sn-Glycerol 3-phosphate <=> Glycerone phosphate. sn-Glycerol 3-phosphate + NADP+ <=> Glycerone phosphate + NADPH + H+ (R00844, EC 1.1.1.94). Catalysed by glycerol-3-phosphate dehydrogenase (NAD(P)+): K6T13_11860.
sn-Glycerol 3-phosphate <=> Glycerone phosphate. sn-Glycerol 3-phosphate + FAD <=> Glycerone phosphate + FADH2 (R00848, EC 1.1.5.3). Catalysed by glycerol-3-phosphate dehydrogenase: glpD (K6T13_03940), K6T13_16725.
sn-Glycerol 3-phosphate => CDP-glycerol. CTP + sn-Glycerol 3-phosphate <=> Diphosphate + CDP-glycerol (R00856, EC 2.7.7.39). Catalysed by glycerol-3-phosphate cytidylyltransferase: K6T13_05525.
sn-Glycero-3-phosphoethanolamine => Ethanolamine + sn-Glycerol 3-phosphate. sn-Glycero-3-phosphoethanolamine + H2O <=> Ethanolamine + sn-Glycerol 3-phosphate (R01470, EC 3.1.4.46). Catalysed by glycerophosphoryl diester phosphodiesterase: K6T13_00600, K6T13_03195, K6T13_03210, K6T13_04315, K6T13_08240, K6T13_09165.
CDP-diacylglycerol => Phosphatidylglycerophosphate. CDP-diacylglycerol + sn-Glycerol 3-phosphate <=> CMP + Phosphatidylglycerophosphate (R01801, EC 2.7.8.5). Catalysed by CDP-diacylglycerol---glycerol-3-phosphate 3-phosphatidyltransferase: K6T13_04625, pgsA (K6T13_07020).
CDP-diacylglycerol + Phosphatidylglycerol => Cardiolipin. Phosphatidylglycerol + CDP-diacylglycerol <=> Cardiolipin + CMP (R02030, EC 2.7.8.41). Catalysed by cardiolipin synthase (CMP-forming): K6T13_09325.
Phosphatidylglycerol => Cardiolipin. 2 Phosphatidylglycerol <=> Cardiolipin + Glycerol (R07390, EC 2.7.8.-). Catalysed by cardiolipin synthase A/B: K6T13_08335.
